One subsystem of phaeogem Schizocladia ischiensis, a genome-scale metabolic model of Schizocladia ischiensis: 3 reactions and 17 genes.

reaction | equation | compartment | EC | gene rule | PMID
pyruvate oxidoreductase | pyruvate + CoA + 2 an oxidized ferredoxin [iron-sulfur] cluster <=> acetyl-CoA + CO2 + 2 a reduced ferredoxin [iron-sulfur] cluster + H+ | cytosol | - | S_ischiensis_contig24_7327_1 and S_ischiensis_contig24_7328_1 | -
Acetyl-CoA:acetyl-CoA C-acetyltransferase | 2 acetyl-CoA <=> acetoacetyl-CoA + CoA | cytosol | - | (S_ischiensis_contig54_15285_1) or (S_ischiensis_contig54_15215_1) or (S_ischiensis_contig19_4966_1) or (S_ischiensis_contig3_9077_1) or (S_ischiensis_contig23_7149_1) or (S_ischiensis_contig14_3169_1) or (S_ischiensis_contig20_6170_1) | -
3-hydroxyacyl-CoA dehydrogenase | (S)-3-hydroxybutanoyl-CoA + NAD+ <=> acetoacetyl-CoA + NADH + H+ | cytosol | - | (S_ischiensis_contig13_3012_1) or (S_ischiensis_contig16_4060_1) or (S_ischiensis_contig4_12035_1) or (S_ischiensis_contig15_3821_1) or (S_ischiensis_contig19_4966_1) or (S_ischiensis_contig14_3169_1) or (S_ischiensis_contig37_11347_1) or (S_ischiensis_contig15_3853_1) or (S_ischiensis_contig29_8847_1) or (S_ischiensis_contig39_11715_1) | -

Subsystem: pyruvate fermentation to hexanol (engineered)